Ligand: Pag.B14G000031.1.v3.1
Organism: Populus alba x Populus glandulosa

Receptors in cell-cell communication lists:
Pag.A08G001071.1.v3.1: listed by PlantPhoneDB; from orthologs
Pag.A11G001288.1.v3.1: listed by PlantPhoneDB; from orthologs
Pag.B08G001007.1.v3.1: listed by PlantPhoneDB; from orthologs